One CAZy family.
Mechanism: Inverting (inferred) e
Clan: GH-I
3D Structure Status: lysozyme fold
Catalytic Nucleophile/Base: Not known
Catalytic Proton Donor: Not known

Activities (name, then the residues and bonds around the reacting bond, then the reactant):
EC 3.2.1.132: chitosan endo-b-1,4-N-glucosaminase bDGlcpN 1,4 bDGlcpN 1,4 bDGlcpN 1,4 bDGlcpN H2O
Characterized enzymes:
chitosanase (ChoK), EC 3.2.1.132 - URL beta proteobacterium KNU3; GenBank AAP58254.1; UniProt Q7X385
chitosanase (ChoA; MsChoA), EC 3.2.1.132 - Mitsuaria sp. 141; GenBank AEA29710.1; UniProt G4WUC8
chitosanase (ChoA;McChoA), EC 3.2.1.132 - Roseateles chitosanitabidus 3001; GenBank BAA32084.2; UniProt O82856; PDB 5B4S
chitosanase A (CsoA; CsnSM1), EC 3.2.1.132 - Sphingobacterium multivorum KST-009; GenBank BAA82599.1; UniProt Q9S589

This is Glycoside Hydrolase family GH80.